Ethanolamine degradation in Nitrospirillum iridis

Class: Amine and polyamine degradation. Proteins placed by automatic annotation (unreviewed entries).

Member: ethanolamine ammonia-lyase (EC 4.3.1.7). Genes: eutC (FHS74_001487, A0A7X0AVL2), eutB (FHS74_001488, A0A7X0AVM8)
  ethanolamine = acetaldehyde + NH4(+) [RHEA:15313]
